Subunit: HIGD2A
Organism: Homo sapiens

Predicted complexes listed under this subunit:
KLK1, HIGD2A [hu.MAP3]
ITGAD, HIGD2A [hu.MAP3]
STC2, KLK1, HIGD2A [hu.MAP3]
ITGAD, HIGD2A, RCE1 [hu.MAP3]
KLK1, ATP5MJ, HIGD2A [hu.MAP3]
STC2, KLK1, ATP5MJ, HIGD2A [hu.MAP3]
ITGAD, GPNMB, HIGD2A, RCE1 [hu.MAP3]
KLK1, ATP5MJ, SLC25A33, HIGD2A [hu.MAP3]
STC2, KLK1, ATP5MJ, ELSPBP1, HIGD2A, CHRD [hu.MAP3]